Proline biosynthesis in Aureibaculum algae 10Alg 115

Genome GCF_006065315.1 (Bacteroidota); 3 of 4 orthologous groups present.

- ProB, Glutamate 5-kinase (COG0263; EC 2.7.2.11): FF125_RS09995 (WP_138949637.1, 262 aa), FF125_RS17850 (WP_138951052.1, 259 aa)
  L-glutamate + ATP = L-glutamyl 5-phosphate + ADP
- ProA, Gamma-glutamyl phosphate reductase (COG0014; EC 1.2.1.41): FF125_RS10000 (WP_138949638.1, 399 aa), FF125_RS17855 (WP_138951053.1, 398 aa)
  L-glutamate 5-semialdehyde + phosphate + NADP(+) = L-glutamyl 5-phosphate + NADPH + H(+)
- ProC, Pyrroline-5-carboxylate reductase (COG0345; EC 1.5.1.2): FF125_RS09990 (WP_117880575.1, 269 aa), FF125_RS17865 (WP_138951055.1, 266 aa)
  (1) L-proline + NAD(+) = (S)-1-pyrroline-5-carboxylate + NADH + 2 H(+). (2) L-proline + NADP(+) = (S)-1-pyrroline-5-carboxylate + NADPH + 2 H(+)
Not found in this genome: OCDMu (COG2423)
